Organism: Alkanindiges hydrocarboniclasticus. Proteins placed by automatic annotation (unreviewed entries).

Sub-pathway: chorismate from D-erythrose 4-phosphate and phosphoenolpyruvate
Step 1 of 7: 3-deoxy-7-phosphoheptulonate synthase (EC 2.5.1.54). Genes: BKE30_11590 (A0A1S8CRZ6)
  D-erythrose 4-phosphate + phosphoenolpyruvate + H2O = 7-phospho-2-dehydro-3-deoxy-D-arabino-heptonate + phosphate [RHEA:14717]
Step 2 of 7: 3-dehydroquinate synthase (EC 4.2.3.4). Genes: aroB (BKE30_11235, A0A1S8CUH7)
  7-phospho-2-dehydro-3-deoxy-D-arabino-heptonate = 3-dehydroquinate + phosphate [RHEA:21968]
Step 3 of 7: 3-dehydroquinate dehydratase (EC 4.2.1.10). Genes: aroQ (BKE30_00215, A0A1S8CY55)
  3-dehydroquinate = 3-dehydroshikimate + H2O [RHEA:21096]
Step 4 of 7: shikimate dehydrogenase (NADP(+)) (EC 1.1.1.25). Genes: aroE (BKE30_06890, A0A1S8CW33)
  shikimate + NADP(+) = 3-dehydroshikimate + NADPH + H(+) [RHEA:17737]
Step 5 of 7: shikimate kinase (EC 2.7.1.71). Genes: aroK (BKE30_11240, A0A1S8CU60)
  shikimate + ATP = 3-phosphoshikimate + ADP + H(+) [RHEA:13121]
Step 6 of 7: 3-phosphoshikimate 1-carboxyvinyltransferase (EC 2.5.1.19). Genes: aroA (BKE30_00320, A0A1S8CZI8)
  3-phosphoshikimate + phosphoenolpyruvate = 5-O-(1-carboxyvinyl)-3-phosphoshikimate + phosphate [RHEA:21256]
Step 7 of 7: chorismate synthase (EC 4.2.3.5). Genes: aroC (BKE30_00240, A0A1S8CY51)
  5-O-(1-carboxyvinyl)-3-phosphoshikimate = chorismate + phosphate [RHEA:21020]

Pathway: chorismate biosynthesis (metabolic intermediate biosynthesis) in Alkanindiges hydrocarboniclasticus.
